Riboflavin metabolism in Collimonas fungivorans (strain Ter331)
Subsystem of Path2Models BMID000000142025, a genome-scale metabolic model of Collimonas fungivorans (strain Ter331). It holds 13 reactions and 23 genes.
The model assigns no subsystems; reactions are grouped by the KEGG pathway of their KEGG reaction, so a group may be only a fragment of its pathway. Arrows are two-way because the pipeline did not curate directions.

reaction | equation | compartment | EC | gene rule | PMID
ATP:FMN adenylyltransferase | H(+) + ATP + flavin mononucleotide <-> diphosphate(3-) + FAD | intracellular | 2.7.7.2 | CFU_3259 or MetaCyc_GJNH_3281_MONOMER | -
GTP 7,8-8,9-dihydrolase (diphosphate-forming) | 3 H2O + GTP <-> 2 H(+) + diphosphate(3-) + formate + 2,5-diamino-4-hydroxy-6-(5-phosphonatoribosylamino)pyrimidine(3-) | intracellular | 3.5.4.25 | CFU_2258 or CFU_3435 or MetaCyc_GJNH_2267_MONOMER or MetaCyc_GJNH_3461_MONOMER | -
2,5-Diamino-6-hydroxy-4-(5-phosphoribosylamino)-pyrimidine 2-aminohydrolase | H(+) + H2O + 2,5-diamino-4-hydroxy-6-(5-phosphonatoribosylamino)pyrimidine(3-) <-> NH4(+) + 5-amino-6-(5-phospho-D-ribosylamino)uracil | intracellular | 3.5.4.26 | CFU_3396 or MetaCyc_GJNH_3421_MONOMER | -
5-amino-6-(5-phosphoribitylamino)uracil:NADP+ 1'-oxidoreductase | H(+) + 5-amino-6-(5-phospho-D-ribosylamino)uracil + NADPH <-> 5-amino-6-(5-phospho-D-ribitylamino)uracil + NADP(+) | intracellular | 1.1.1.193 | CFU_3396 or MetaCyc_GJNH_3421_MONOMER | -
R07280 | 5-amino-6-(D-ribitylamino)uracil + phosphate <-> 5-amino-6-(5-phospho-D-ribitylamino)uracil + H2O | intracellular | 3.1.3.- | - | -
FMNH2:NADP+ oxidoreductase | 2 H(+) + flavin mononucleotide + NADPH <-> FMNH2 + NADP(+) | intracellular | 1.5.1.-, 1.5.1.29, 1.5.1.38, 1.5.1.39 | CFU_3032 or MetaCyc_GJNH_3054_MONOMER or MetaCyc_GJNH_1780_MONOMER or MetaCyc_GJNH_2848_MONOMER | -
FMNH2:NAD+ oxidoreductase | 2 H(+) + NADH(2-) + flavin mononucleotide <-> FMNH2 + NAD(+) | intracellular | 1.5.1.-, 1.5.1.29, 1.5.1.39, 1.5.1.41, 1.5.1.42 | CFU_3032 or MetaCyc_GJNH_353_MONOMER or MetaCyc_GJNH_2613_MONOMER or MetaCyc_GJNH_2703_MONOMER or MetaCyc_GJNH_3125_MONOMER | -
D-ribulose 5-phosphate formate-lyase (L-3,4-dihydroxybutan-2-one 4-phosphate-forming) | H(+) + 1-deoxy-L-glycero-tetrulose 4-phosphate + formate <-> D-ribulose 5-phosphate(2-) | intracellular | 4.1.99.12 | CFU_3435 or MetaCyc_GJNH_3461_MONOMER | -
riboflavin-5-phosphate phosphohydrolase (acid optimum) | H2O + flavin mononucleotide <-> riboflavin + phosphate | intracellular | 3.1.3.-, 3.1.3.2 | CFU_0243 | -
ATP:riboflavin 5'-phosphotransferase | H(+) + flavin mononucleotide + ADP <-> riboflavin + ATP | intracellular | 2.7.1.26 | CFU_3259 or MetaCyc_GJNH_3281_MONOMER | -
6,7-Dimethyl-8-(1-D-ribityl)lumazine:6,7-dimethyl-8-(1-D-ribityl)lumazine 2,3-butanediyltransferase | H(+) + riboflavin + 5-amino-6-(D-ribitylamino)uracil <-> H(+) + 2 6,7-dimethyl-8-(1-D-ribityl)lumazine | intracellular | 2.5.1.9 | CFU_3395 or MetaCyc_GJNH_3420_MONOMER or MetaCyc_GJNH_3460_MONOMER or MetaCyc_GJNH_4110_MONOMER | -
5-amino-6-(D-ribitylamino)uracil butanedionetransferase | H(+) + 6,7-dimethyl-8-(1-D-ribityl)lumazine + 2 H2O + phosphate <-> H(+) + 1-deoxy-L-glycero-tetrulose 4-phosphate + 5-amino-6-(D-ribitylamino)uracil | intracellular | 2.5.1.78, 2.5.1.9 | CFU_3434 or CFU_4069 or MetaCyc_GJNH_3460_MONOMER | -
CTP:riboflavin 5'-phosphotransferase | H(+) + CDP + flavin mononucleotide <-> riboflavin + CTP(3-) | intracellular | 2.7.1.161 | CFU_3259 | -

Genes: CFU_3435, MetaCyc_GJNH_3461_MONOMER, CFU_3259, MetaCyc_GJNH_3281_MONOMER, CFU_0243, CFU_2258, MetaCyc_GJNH_2267_MONOMER, CFU_3396, MetaCyc_GJNH_3421_MONOMER, CFU_3434, CFU_4069, MetaCyc_GJNH_3460_MONOMER, CFU_3395, MetaCyc_GJNH_3420_MONOMER, MetaCyc_GJNH_4110_MONOMER, CFU_3032, MetaCyc_GJNH_3054_MONOMER, MetaCyc_GJNH_1780_MONOMER, MetaCyc_GJNH_2848_MONOMER, MetaCyc_GJNH_353_MONOMER, MetaCyc_GJNH_2613_MONOMER, MetaCyc_GJNH_2703_MONOMER, MetaCyc_GJNH_3125_MONOMER